A KEGG organism pathway
Organism: Athene noctua (little owl) (Eukaryotes > Animals > Birds > Strigiformes)
Genes are placed on KEGG's reference pathway by orthology. The organism may not use every step.
Only part of this genome's gene assignments is listed here.

Genes:
- TFRC (141963033): transferrin receptor [K06503]
- LAMP1 (141962190): lysosomal-associated membrane protein 1/2 [K06528]
- LAMP2 (141964828): lysosomal-associated membrane protein 1/2 [K06528]
- 141972256: C-type lectin domain family 4 member L/M [K06563]
- MYH9 (141959056): myosin heavy chain 9/10/11/14 [K10352]
- MYH11 (141966360): myosin heavy chain 9/10/11/14 [K10352]
- MYH10 (141968005): myosin heavy chain 9/10/11/14 [K10352]
- PCDH7 (141960047): protocadherin delta 1 [K16498]
- PCDH11X (141964621): protocadherin delta 1 [K16498]
- PCDH1 (141964911): protocadherin delta 1 [K16498]
- PCDH9 (141973050): protocadherin delta 1 [K16498]
- PCDH20 (141973089): protocadherin delta 1 [K16498]

This pathway is Virion - Lassa virus and SFTS virus - Athene noctua (little owl).
KEGG pathway anoc03273
Class: Genetic Information Processing > Information processing in viruses
